Organism: Cenchrus purpureus
Source: MapMan bin assignment (PLAZA 5.0)

Genes assigned to this bin (13):
GWHGAORA013557 GWHGAORA015259 GWHGAORA018923 GWHGAORA019983 GWHGAORA033872 GWHGAORA035167 GWHGAORA039178 GWHGAORA043240 GWHGAORA043818 GWHGAORA046828 GWHGAORA050584 GWHGAORA051693 GWHGAORA058285

MapMan bin: Cell wall organisation > cell wall proteins > hydroxyproline-rich glycoprotein activities > extensin activities > LRR-domain extensin
Identifier: 21.4.1.3.2
Parent bin: Cell wall organisation > cell wall proteins > hydroxyproline-rich glycoprotein activities > extensin activities
